Organism: Panicum hallii
Source: MapMan bin assignment (PLAZA 5.0)

FLS2-BAK1 flagellin receptor complex (8):
Pahal.1G279100, Pahal.9G030000, Pahal.7G293500, Pahal.5G001900, Pahal.7G175400, Pahal.6G051200, Pahal.3G090900, Pahal.9G514800

Protein kinase (2):
Pahal.9G616500, Pahal.9G399200

Protein kinase (2):
Pahal.1G450000 Pahal.9G236200

MapMan bin: External stimuli response > pathogen > pattern-triggered immunity (PTI) network > bacterial elicitor response
Identifier: 26.9.1.1
Parent bin: External stimuli response > pathogen > pattern-triggered immunity (PTI) network
Child terms with annotated genes: External stimuli response > pathogen > pattern-triggered immunity (PTI) network > bacterial elicitor response > FLS2-BAK1 flagellin receptor complex (8); External stimuli response > pathogen > pattern-triggered immunity (PTI) network > bacterial elicitor response > protein kinase (BSK1) (2); External stimuli response > pathogen > pattern-triggered immunity (PTI) network > bacterial elicitor response > protein kinase (PCRK) (2)
